Organism: Rattus rattus
Source: Rat Genome Database Pathway Ontology annotations
Evidence codes: ISO sequence orthology

Genes annotated directly (2):
- Abcc8 (ATP binding cassette subfamily C member 8): ISO PMID:17259403
- Kcnj11 (potassium inwardly rectifying channel subfamily J member 11): ISO PMID:15565284; ISO PMID:17259403

Pathway: altered insulin secretion pathway
An insulin secretion pathway that deviates from what its normal course should be. Altered insulin secretion has been associated with type 2 diabetes mellitus. Multiple defects are thought to underle malfunctions of insulin secretion; the exact molecular mechanisms are only partially understood.
Identifier: PW:0000677
Parent terms: is a altered glucose homeostasis pathway; is a insulin secretion pathway
